Pathway: Cyanoamino acid metabolism - Planococcus shenhongbingii
KEGG pathway pshe00460
Organism: Planococcus shenhongbingii (Prokaryotes > Bacteria > Bacilli > Planococcus)
Genes are placed on KEGG's reference pathway by orthology. The organism may not use every step.
Class: Metabolism > Metabolism of other amino acids

Reactions
- Formamide => Ammonia. Formamide + H2O <=> Formate + Ammonia (R00524, EC 3.5.1.49). Catalysed by formamidase: QWY16_03980.
- L-Asparagine => L-Aspartate. L-Asparagine + H2O <=> L-Aspartate + Ammonia (R00485, EC 3.5.1.1). Catalysed by L-asparaginase: QWY16_12130.
- 3-Cyano-L-alanine => gamma-Glutamyl-beta-cyanoalanine. 3-Cyano-L-alanine + L-Glutamate <=> gamma-Glutamyl-beta-cyanoalanine + H2O (R03970, EC 2.3.2.2). Catalysed by gamma-glutamyltranspeptidase / glutathione hydrolase: QWY16_16250.
- 3-Aminopropiononitrile => gamma-Glutamyl-beta-aminopropiononitrile. 3-Aminopropiononitrile + L-Glutamate <=> gamma-Glutamyl-beta-aminopropiononitrile + H2O (R03971, EC 2.3.2.2). Catalysed by gamma-glutamyltranspeptidase / glutathione hydrolase: QWY16_16250.
- Dhurrin => (S)-4-Hydroxymandelonitrile. Dhurrin + H2O <=> (S)-4-Hydroxymandelonitrile + beta-D-Glucose (R10035, EC 3.2.1.21). Catalysed by beta-glucosidase: QWY16_10495.
- Glycine <=> L-Serine. 5,10-Methylenetetrahydrofolate + Glycine + H2O <=> Tetrahydrofolate + L-Serine (R00945, EC 2.1.2.1). Catalysed by glycine hydroxymethyltransferase: glyA (QWY16_15460).
- Prunasin => Mandelonitrile. Prunasin + H2O <=> Mandelonitrile + D-Glucose (R02558, EC 3.2.1.21). Catalysed by beta-glucosidase: QWY16_10495.
- Amygdalin => Prunasin. Prunasin + D-Glucose <=> Amygdalin + H2O (R02985, EC 3.2.1.21). Catalysed by beta-glucosidase: QWY16_10495.
- Lotaustralin => (2R)-2-Hydroxy-2-methylbutanenitrile. Lotaustralin + H2O <=> (2R)-2-Hydroxy-2-methylbutanenitrile + beta-D-Glucose (R10039, EC 3.2.1.21). Catalysed by beta-glucosidase: QWY16_10495.
- Linamarin => Acetone cyanohydrin. Linamarin + H2O <=> Acetone cyanohydrin + beta-D-Glucose (R10040, EC 3.2.1.21). Catalysed by beta-glucosidase: QWY16_10495.

Compounds on the reference map, across all species
Ammonia; Glycine; L-Aspartate; L-Serine; L-Phenylalanine; L-Tyrosine; L-Cysteine; L-Asparagine; L-Valine; Glutamate; L-Isoleucine; Formamide; Mandelonitrile; Prunasin; Hydrogen cyanide; Alanine; Linamarin; 3-Cyano-L-alanine; Acetone cyanohydrin; N-Hydroxy-L-tyrosine; (E)-2-Methylpropanal oxime; (S)-4-Hydroxymandelonitrile; (E)-4-Hydroxyphenylacetaldoxime; Dhurrin; 3-Aminopropiononitrile; gamma-Glutamyl-beta-cyanoalanine; alpha-Aminopropiononitrile; gamma-Amino-gamma-cyanobutanoate; gamma-Glutamyl-beta-aminopropiononitrile; Amygdalin; Lotaustralin; N,N-Dihydroxy-L-tyrosine; Phenylacetonitrile; (Z)-Phenylacetaldehyde oxime; (2R)-2-Hydroxy-2-methylbutanenitrile; (E)-2-Methylbutanal oxime; N-Hydroxy-L-phenylalanine; (E)-Phenylacetaldoxime; N,N-Dihydroxy-L-phenylalanine; N-Hydroxy-L-isoleucine; N,N-Dihydroxy-L-isoleucine; (Z)-2-Methylbutanal oxime; N-Hydroxy-L-valine; N,N-Dihydroxy-L-valine; (Z)-2-Methylpropanal oxime

Related pathways
- Alanine, aspartate and glutamate metabolism; Glycine, serine and threonine metabolism; Cysteine and methionine metabolism; Valine, leucine and isoleucine biosynthesis; Tyrosine metabolism; Phenylalanine metabolism; beta-Alanine metabolism; Selenocompound metabolism; D-Amino acid metabolism; Glutathione metabolism; Nitrogen metabolism
